Glycerol degradation via glycerol kinase pathway in Actinomadura kijaniata

Class: Polyol metabolism. Proteins placed by automatic annotation (unreviewed entries).

Sub-pathway: sn-glycerol 3-phosphate from glycerol
Step 1 of 1: glycerol kinase (EC 2.7.1.30). Genes: glpK (HNR61_002214, A0A7W3LM03), glpK (HNR61_002217, A0A7W3LM33), glpK (HNR61_004356, A0A7W3LR90)
  glycerol + ATP = sn-glycerol 3-phosphate + ADP + H(+) [RHEA:21644]
